Arginine biosynthesis - Arsenophonus nasoniae
KEGG pathway ans00220
Organism: Arsenophonus nasoniae (Prokaryotes > Bacteria > Enterobacteria > Arsenophonus)
Projected from a reference pathway through KEGG orthologs, so not all of it need apply to this organism.
Class: Metabolism > Amino acid metabolism

[Reactions]
- L-Glutamate => N-Acetyl-L-glutamate. Acetyl-CoA + L-Glutamate <=> CoA + N-Acetyl-L-glutamate (R00259, EC 2.3.1.1). Catalysed by amino-acid N-acetyltransferase: argA (ArsFIN_05960).
- N-Acetyl-L-citrulline => L-Citrulline. N-Acetyl-L-citrulline + H2O <=> Acetate + L-Citrulline (R09107, EC 3.5.1.16). Catalysed by acetylornithine deacetylase: argE (ArsFIN_35960).
- Ammonia => L-Glutamine. ATP + L-Glutamate + Ammonia <=> ADP + Orthophosphate + L-Glutamine (R00253, EC 6.3.1.2). Catalysed by glutamine synthetase: glnA (ArsFIN_35970).
- L-Glutamine => Carbamoyl phosphate. 2 ATP + L-Glutamine + HCO3- + H2O <=> 2 ADP + Orthophosphate + L-Glutamate + Carbamoyl phosphate (R00575, EC 6.3.5.5). Catalysed by carbamoyl-phosphate synthase large subunit: carB (ArsFIN_35140); carbamoyl-phosphate synthase small subunit: carA (ArsFIN_35150).
- N-Acetylornithine => L-Ornithine. N-Acetylornithine + H2O <=> Acetate + L-Ornithine (R00669, EC 3.5.1.16). Catalysed by acetylornithine deacetylase: argE.
- L-Glutamate <=> Ammonia. L-Glutamate + NADP+ + H2O <=> 2-Oxoglutarate + Ammonia + NADPH + H+ (R00248, EC 1.4.1.4). Catalysed by glutamate dehydrogenase (NADP+): gdhA (ArsFIN_06980).
- L-Glutamine => Ammonia. L-Glutamine + H2O <=> L-Glutamate + Ammonia (R00256, EC 3.5.1.2, 6.3.5.5). Catalysed by glutaminase: glsA2 (ArsFIN_09350); carbamoyl-phosphate synthase large subunit: carB; carbamoyl-phosphate synthase small subunit: carA.
- 2-Oxoglutarate => L-Glutamate. L-Alanine + 2-Oxoglutarate <=> Pyruvate + L-Glutamate (R00258, EC 2.6.1.2). Catalysed by alanine-synthesizing transaminase: alaA (ArsFIN_26450).
- 2-Oxoglutarate => L-Glutamate. L-Aspartate + 2-Oxoglutarate <=> Oxaloacetate + L-Glutamate (R00355, EC 2.6.1.1). Catalysed by aspartate aminotransferase: aspC (ArsFIN_13880).

[Compounds on the reference map, across all species]
CO2; Ammonia; L-Glutamate; 2-Oxoglutarate; L-Aspartate; L-Arginine; L-Glutamine; L-Ornithine; Urea; Fumarate; Carbamoyl phosphate; L-Citrulline; N-Acetylornithine; N-Acetyl-L-glutamate; Urea-1-carboxylate; N-Acetyl-L-glutamate 5-semialdehyde; N-(L-Arginino)succinate; N-Acetyl-L-glutamate 5-phosphate; N-Acetyl-L-citrulline; LysW-L-glutamate; LysW-L-glutamyl 5-phosphate; LysW-L-glutamate 5-semialdehyde; LysW-L-ornithine

[Related pathways]
- Citrate cycle (TCA cycle); Pyrimidine metabolism; Alanine, aspartate and glutamate metabolism; Arginine and proline metabolism; D-Amino acid metabolism; Nitrogen metabolism
